Isopentenyl diphosphate biosynthesis via mevalonate pathway in Pediococcus stilesii

Class: Isoprenoid biosynthesis. Proteins placed by automatic annotation (unreviewed entries).

Other members. Genes: IV81_GL000017 (A0A0R2L004), IV81_GL000019 (A0A0R2L0R2)
